# Bacterial secretion system - Leucobacter insecticola
KEGG pathway lins03070
Organism: Leucobacter insecticola (Prokaryotes > Bacteria > Actinomycetota > Leucobacter)
Projected from a reference pathway through KEGG orthologs, so not all of it need apply to this organism.
Class: Environmental Information Processing > Membrane transport

Genes:
- secD (G7067_09780): protein translocase subunit SecD [K03072]
- secE (G7067_00910): preprotein translocase subunit SecE [K03073]
- secG (G7067_08920): preprotein translocase subunit SecG [K03075]
- secY (G7067_06120): preprotein translocase subunit SecY [K03076]
- yajC (G7067_09785): preprotein translocase subunit YajC [K03210]
- yidC (G7067_02690): membrane protein insertase YidC [K03217]
- G7067_08980: YidC/Oxa1 family membrane protein insertase [K03217]
- secA2 (G7067_12480): accessory Sec system translocase SecA2 [K03070; EC 7.4.2.8]
- secA (G7067_04855): preprotein translocase subunit SecA [K03070; EC 7.4.2.8]
- ftsY (G7067_10040): signal recognition particle-docking protein FtsY [K03110]
- G7067_00580: hypothetical protein [K03116]
- G7067_00585: hypothetical protein [K03116]
- G7067_11330: translocase [K03117]
- tatC (G7067_08605): twin-arginine translocase subunit TatC [K03118]
- G7067_05645: type IV secretory system conjugative DNA transfer family protein [K03205; EC 7.4.2.8]
